MapMan bin: Protein modification > acetylation > NatB N-terminal acetylase complex > auxiliary component NAA25
Species: Medicago truncatula
Database: MapMan bin assignment (PLAZA 5.0)
Identifier: 18.2.2.2
Parent bin: Protein modification > acetylation > NatB N-terminal acetylase complex

Genes assigned to this bin (1):
- Medtr3g465700
